Organism: Ananas comosus
Source: MapMan bin assignment (PLAZA 5.0)

Genes assigned to this bin (3):
- Aco012315
- LOC109714539 (heterodimeric geranylgeranyl pyrophosphate synthase small subunit, chloroplastic)
- LOC109716180 (geranylgeranyl pyrophosphate synthase 7, chloroplastic-like)

MapMan bin: Secondary metabolism > terpenoids > isoprenyl diphosphate biosynthesis > isoprenyl diphosphate synthase (IDS)
Identifier: 9.1.3.3
Parent bin: Secondary metabolism > terpenoids > isoprenyl diphosphate biosynthesis
